Sesquiterpenoid and triterpenoid biosynthesis - Halomicrobium mukohataei
KEGG pathway hmu00909
Organism: Halomicrobium mukohataei (Prokaryotes > Archaea > Methanobacteriota > Halomicrobium)
Projected from a reference pathway through KEGG orthologs, so not all of it need apply to this organism.
Class: Metabolism > Metabolism of terpenoids and polyketides

Reactions
  trans,trans-Farnesyl diphosphate => Presqualene diphosphate. 2 trans,trans-Farnesyl diphosphate <=> Diphosphate + Presqualene diphosphate (R00702, EC 2.5.1.21). Catalysed by farnesyl-diphosphate farnesyltransferase: Hmuk_0902.
  Presqualene diphosphate => Squalene. Presqualene diphosphate + NADPH + H+ <=> Diphosphate + Squalene + NADP+ (R02872, EC 2.5.1.21). Catalysed by farnesyl-diphosphate farnesyltransferase: Hmuk_0902.
